D-Amino acid metabolism - Thermobifida alba
KEGG pathway talx00470
Organism: Thermobifida alba (Prokaryotes > Bacteria > Actinomycetota > Thermobifida)
Projected from a reference pathway through KEGG orthologs, so not all of it need apply to this organism.
Only part of this genome's gene assignments is listed here.
Class: Metabolism > Metabolism of other amino acids

[Reactions]
D-Arginine => D-Ornithine. D-Arginine + H2O <=> D-Ornithine + Urea (R02458, EC 3.5.3.10). Catalysed by guanidinobutyrase / D-arginase: speB (FOF52_17890).
L-Alanine <=> D-Alanine (R00401, EC 5.1.1.1). Catalysed by alanine racemase: alr (FOF52_13390).
D-Glutamine => D-Glutamate. D-Glutamine + H2O <=> D-Glutamate + Ammonia (R01579, EC 3.5.1.2). Catalysed by phosphoribosylformylglycinamidine synthase subunit PurQ / glutaminase: purQ (FOF52_18270).
meso-2,6-Diaminoheptanedioate => L-Lysine. meso-2,6-Diaminoheptanedioate <=> L-Lysine + CO2 (R00451, EC 4.1.1.20). Catalysed by diaminopimelate decarboxylase: lysA (FOF52_12340).
